AMPD2
Organism: Homo sapiens
Evidence: text mining, prediction, high-throughput screens or automatic expansion of pathway diagrams; not curated as such by hand
Identifier: Q01433
Protein name: AMP deaminase 2

Text-mined or predicted regulation:
- EGF (Pro-epidermal growth factor) acts on AMPD2 [BEL-Large-Corpus; PMID 17081983]
- Transcription factors without a cited paper, each regulates transcription of AMPD2: ARID2, FOXP2 [ReMap, DoRothEA confidence D]; CEBPA, CTCF, EGR1, FOS, MITF, ZNF263 [PAZAR, DoRothEA confidence D]; ETS1, HNF4A, SPI1 [HOCOMOCO, PAZAR, DoRothEA confidence C]; KLF9 [HOCOMOCO, ReMap, DoRothEA confidence C]; MXI1, SREBF2 [JASPAR, ReMap, DoRothEA confidence C]; MYCN [HOCOMOCO, JASPAR, ReMap, DoRothEA confidence C]; TFAP2C [JASPAR, PAZAR, DoRothEA confidence C]